A KEGG organism pathway
Organism: Lacunimicrobium album (Prokaryotes > Bacteria > Planctomycetota > Lacunimicrobium)
Projected from a reference pathway through KEGG orthologs, so not all of it need apply to this organism.
Only part of this genome's gene assignments is listed here.

Reactions:
* 2-Dehydro-3-deoxy-D-arabino-heptonate 7-phosphate => 3-Dehydroquinate. 2-Dehydro-3-deoxy-D-arabino-heptonate 7-phosphate <=> 3-Dehydroquinate + Orthophosphate (R03083, EC 4.2.3.4). Catalysed by 3-dehydroquinate synthase: aroB (SH248x_003623).
* Phenylpyruvate <=> L-Phenylalanine. L-Phenylalanine + 2-Oxoglutarate <=> Phenylpyruvate + L-Glutamate (R00694, EC 2.6.1.9). Catalysed by histidinol-phosphate aminotransferase: hisC (SH248x_002872).
* 3-(4-Hydroxyphenyl)pyruvate <=> L-Tyrosine. L-Tyrosine + 2-Oxoglutarate <=> 3-(4-Hydroxyphenyl)pyruvate + L-Glutamate (R00734, EC 2.6.1.9). Catalysed by histidinol-phosphate aminotransferase: hisC.

This pathway is Phenylalanine, tyrosine and tryptophan biosynthesis - Lacunimicrobium album.
KEGG pathway lalu00400
Class: Metabolism > Amino acid metabolism
